Menaquinone biosynthesis in Paraburkholderia phenazinium

Class: Quinol/quinone metabolism. Proteins placed by automatic annotation (unreviewed entries).

Sub-pathway: menaquinol from 1,4-dihydroxy-2-naphthoate
Step 2 of 2: demethylmenaquinone methyltransferase (EC 2.1.1.163); 2-methoxy-6-polyprenyl-1,4-benzoquinol methylase (EC 2.1.1.201). Genes: ubiE (SAMN05444165_5890, A0A1N6L470)
  a 2-demethylmenaquinol + S-adenosyl-L-methionine = a menaquinol + S-adenosyl-L-homocysteine + H(+) [RHEA:42640]
  a 2-methoxy-6-(all-trans-polyprenyl)benzene-1,4-diol + S-adenosyl-L-methionine = a 5-methoxy-2-methyl-3-(all-trans-polyprenyl)benzene-1,4-diol + S-adenosyl-L-homocysteine + H(+) [RHEA:28286]

Not placed at a step:
Member: 2-succinyl-5-enolpyruvyl-6-hydroxy-3-cyclohexene-1-carboxylic-acid synthase (EC 2.2.1.9). Genes: menD (SAMN05444165_1519, A0A1N6HQK2)
  isochorismate + 2-oxoglutarate + H(+) = 5-enolpyruvoyl-6-hydroxy-2-succinyl-cyclohex-3-ene-1-carboxylate + CO2 [RHEA:25593]
